Organism: Mus musculus

Inferred computationally, by protein orthology, from the curated human pathway; names of forms and residue numbers follow that pathway's proteins.

Steps, following the curated links (steps without a link are placed after those that make their inputs):

Step 1: BACH1 localizes to the nucleus
Inputs: BACH1 [cytosol]
Outputs: BACH1 [nucleoplasm]
References, PMID: 9544839
Followed by: step 2

Step 2: BACH1 binds MAFK
Inputs: Mafk + BACH1
Outputs: BACH1:MAFK
Takes place in: nucleoplasm
Where:
  BACH1:MAFK = complex of Mafk, BACH1
References, PMID: 8887638
Followed by: step 3
Leads on, in another pathway, to: Hemes bind to BACH1:MAFK

Step 3: FBXL17 binds BACH1:MAFK
Inputs: Fbxl17 + BACH1:MAFK
Outputs: Mafk + BACH1:FBXL17
Takes place in: nucleoplasm
Where:
  BACH1:FBXL17 = complex of BACH1, Fbxl17
References, PMID: 24035498
Followed by: step 4

Step 4: BACH1:FBXL17 binds SCF(SKP2) complex
Inputs: SCF (SKP2) complex + BACH1:FBXL17
Outputs: BACH1:FBXL17:SCF (SKP2)
Takes place in: nucleoplasm
Where:
  SCF (SKP2) complex = complex of Cul1, SKP2, Skp1(2-163), Rbx1(2-108)
  BACH1:FBXL17:SCF (SKP2) = complex of SCF (SKP2) complex, BACH1:FBXL17
References, PMID: 24035498
Followed by: step 5

Step 5: BACH1 gets ubiquitinated
Inputs: 3 Ubiquitin + BACH1:FBXL17:SCF (SKP2)
Outputs: SCF (SKP2) complex + Fbxl17 + Bach1 {ubiquitinylated lysine}
Takes place in: nucleoplasm
Catalyst: BACH1:FBXL17:SCF (SKP2), ubiquitin protein ligase activity (EC 2.3.2.-)
Where:
  Ubiquitin = any of Ubiquitin (Uba52), Ubiquitin (Ubb 1), Ubiquitin (Pps27a) (Rps27a), Rps27a(77-152), Ubiquitin (Ubc 1), Ubiquitin (Ubc 2), Ubiquitin (Ubc 3), Ubiquitin related 1 (Ubc r1), Ubiquitin (Ubc 4), Ubiquitin (Ubc 5), Ubiquitin (Ubc 6), Ubiquitin (Ubc 7), Ubiquitin (Ubc 8)
References, PMID: 24035498

Step 6: BACH1 gets shuttled out of the nucleus
Inputs: phospho-Bach1 [nucleoplasm]
Outputs: phospho-Bach1 [cytosol]
Activated by: ROS [nucleoplasm]
Where:
  phospho-Bach1: with O4'-phospho-L-tyrosine at 483
  ROS = reactive oxygen species
References, PMID: 15855052, 19897490

Members (11): Bach1, Cul1, Fbxl17, Mafk, Rbx1, Rps27a, Skp1, Skp2, Uba52, Ubb, Ubc

Name of the pathway: Regulation of BACH1 activity
Reactome R-MMU-9708530; GO: regulation of DNA-templated transcription (GO:0006355)

Parent pathway: KEAP1-NFE2L2 pathway

References, PMID: 30370001, 20501657